MapMan bin: Cell cycle organisation > cytokinesis > cell-plate formation > SNARE cell-plate vesicle fusion complex > Qa-SNARE component KNOLLE
Species: Phyllostachys edulis
Database: MapMan bin assignment (PLAZA 5.0)
Identifier: 13.4.2.3.1
Parent bin: Cell cycle organisation > cytokinesis > cell-plate formation > SNARE cell-plate vesicle fusion complex

Genes assigned to this bin (2):
- PH02Gene27252
- PH02Gene12537
